Organism: Mizuhopecten yessoensis. Proteins placed by automatic annotation (unreviewed entries).

Sub-pathway: isopentenyl diphosphate from (R)-mevalonate
Step 1 of 3: mevalonate kinase (EC 2.7.1.36). Genes: KP79_PYT16450 (A0A210Q0J6)
  (R)-mevalonate + ATP = (R)-5-phosphomevalonate + ADP + H(+) [RHEA:17065]

Not placed at a step:
Other members. Genes: KP79_PYT15203 (A0A210QZC7), KP79_PYT25436 (A0A210QZM8)

Pathway: isopentenyl diphosphate biosynthesis via mevalonate pathway (isoprenoid biosynthesis) in Mizuhopecten yessoensis.
